# MicroRNAs in cancer - Acinonyx jubatus (cheetah)
KEGG pathway aju05206
Organism: Acinonyx jubatus (cheetah) (Eukaryotes > Animals > Mammals > Carnivora)
The steps and any description are KEGG's general ones. This genome's genes are matched to them by orthology.
Class: Human Diseases > Cancer: overview

Genes:
- WNT3A (106985206): wingless-type MMTV integration site family, member 3 [K00312]
- WNT3 (106988834): wingless-type MMTV integration site family, member 3 [K00312]
- HMOX1 (106981079): heme oxygenase 1 [K00510; EC 1.14.14.18]
- DNMT1 (106989300): DNA (cytosine-5)-methyltransferase 1 isoform X1 [K00558; EC 2.1.1.37]
- PIK3CA (106973880): phosphatidylinositol 4,5-bisphosphate 3-kinase catalytic subunit alpha isoform [K00922; EC 2.7.1.153]
- PIK3CB (106984265): phosphatidylinositol 4,5-bisphosphate 3-kinase catalytic subunit beta isoform isoform X1 [K00922; EC 2.7.1.153]
- PIK3CD (106984896): phosphatidylinositol 4,5-bisphosphate 3-kinase catalytic subunit delta isoform isoform X1 [K00922; EC 2.7.1.153]
- PTEN (106980972): phosphatidylinositol 3,4,5-trisphosphate 3-phosphatase and dual-specificity protein phosphatase PTEN isoform X4 [K01110; EC 3.1.3.16, 3.1.3.48, 3.1.3.67]
- PLCG1 (106974495): 1-phosphatidylinositol 4,5-bisphosphate phosphodiesterase gamma-1 isoform X1 [K01116; EC 3.1.4.11]
- PLAU (106970985): urokinase-type plasminogen activator [K01348; EC 3.4.21.73]
- MMP9 (106969010): matrix metalloproteinase-9 isoform X1 [K01403; EC 3.4.24.35]
- GLS (106979713): glutaminase kidney isoform, mitochondrial isoform X1 [K01425; EC 3.5.1.2]
- GLS2 (106986926): glutaminase liver isoform, mitochondrial isoform X1 [K01425; EC 3.5.1.2]
- APC (106973163): adenomatosis polyposis coli protein [K02085]
- APC2 (106983719): adenomatosis polyposis coli protein [K02085]
- CDK6 (106969949): cyclin-dependent kinase 6 [K02091; EC 2.7.11.22]
- BCL2 (106985187): apoptosis regulator Bcl-2 [K02161]
- PABPN1 (106988220): apoptosis regulator BCL-W [K02163]
- CASP3 (106979326): caspase-3 isoform X3 [K02187; EC 3.4.22.56]
- FZD3 (106983024): frizzled-3 isoform X2 [K02329]
- MCL1 (106986653): induced myeloid leukemia cell differentiation protein Mcl-1 isoform X1 [K02539]
- NFKB1 (106984704): nuclear factor NF-kappa-B p105 subunit [K02580]
- NOTCH1 (106989563): Notch 1 [K02599]
- PIK3R2 (106969150): phosphatidylinositol 3-kinase regulatory subunit beta [K02649]
- PIK3R3 (106973297): LOW QUALITY PROTEIN: phosphatidylinositol 3-kinase regulatory subunit gamma [K02649]
- PIK3R1 (106976917): phosphatidylinositol 3-kinase regulatory subunit alpha isoform X2 [K02649]
- PRKCA (106975306): protein kinase C alpha type isoform X1 [K02677; EC 2.7.11.13]
- HRAS (106987957): GTPase HRas isoform X1 [K02833]
- SOS1 (106978987): son of sevenless [K03099]
- SOS2 (106989073): son of sevenless [K03099]
- PDGFA (106966514): platelet-derived growth factor subunit A [K04359]
- EGFR (106976977): epidermal growth factor receptor isoform X1 [K04361; EC 2.7.10.1]
- PDGFRA (106983998): platelet-derived growth factor receptor alpha [K04363; EC 2.7.10.1]
- GRB2 (106987795): growth factor receptor-bound protein 2 isoform X1 [K04364]
- RAF1 (106977129): RAF proto-oncogene serine/threonine-protein kinase isoform X1 [K04366; EC 2.7.11.1]
- MAP2K1 (106980282): dual specificity mitogen-activated protein kinase kinase 1 isoform X2 [K04368; EC 2.7.12.2]
- MAP2K2 (106975474): dual specificity mitogen-activated protein kinase kinase 2 [K04369; EC 2.7.12.2]
- MAPK3 (106969232): mitogen-activated protein kinase 3 isoform X2 [K04371; EC 2.7.11.24]
- MAPK1 (106990008): mitogen-activated protein kinase 1 [K04371; EC 2.7.11.24]
- MYC (106976895): Myc proto-oncogene protein [K04377]
- STMN1 (106977621): stathmin 1 [K04381]
- CRK (106983188): C-crk adapter molecule crk [K04438]
- CRKL (106989988): C-crk adapter molecule crk [K04438]
- RPS6KA5 (106987903): ribosomal protein S6 kinase alpha-5 isoform X1 [K04445; EC 2.7.11.1]
- TP53 (106972437): tumor protein p53 [K04451]
- MAPK7 (106981402): mitogen-activated protein kinase 7 [K04464; EC 2.7.11.24]
- CREBBP (106978741): CREB-binding protein isoform X1 [K04498; EC 2.3.1.48]
- EP300 (106979918): histone acetyltransferase p300 [K04498; EC 2.3.1.48]
- CCND1 (106971167): G1/S-specific cyclin-D1 [K04503]
- RHOA (106979239): transforming protein RhoA [K04513]
- ROCK1 (106970030): rho-associated protein kinase 1 isoform X1 [K04514; EC 2.7.11.39]
- BMPR2 (106978276): bone morphogenetic protein receptor type-2 [K04671; EC 2.7.11.30]
- STAT3 (106972608): signal transducer and activator of transcription 3 isoform X1 [K04692]
- SOCS1 (113594856): suppressor of cytokine signaling 1 [K04694]
- PIM1 (106972749): serine/threonine-protein kinase pim-1 [K04702; EC 2.7.11.1]
- ATM (106983963): serine-protein kinase ATM isoform X1 [K04728; EC 2.7.11.1]
- ERBB2 (106980462): receptor tyrosine-protein kinase erbB-2 isoform X1 [K05083; EC 2.7.10.1]
- ERBB3 (106986858): receptor tyrosine-protein kinase erbB-3 [K05084; EC 2.7.10.1]
- PDGFRB (106985388): platelet-derived growth factor receptor beta isoform X1 [K05089; EC 2.7.10.1]
- FGFR3 (106978850): fibroblast growth factor receptor 3 isoform X1 [K05094; EC 2.7.10.1]
- MET (106970667): hepatocyte growth factor receptor isoform X2 [K05099; EC 2.7.10.1]
- VEGFA (106974016): vascular endothelial growth factor A [K05448]
- EFNA5 (106976458): ephrin-A5 isoform X1 [K05462]
- EFNA1 (106988387): ephrin-A1 isoform X1 [K05462]
- EFNA4 (106988391): ephrin-A4 isoform X1 [K05462]
- EFNA3 (113596203): ephrin-A3 [K05462]
- EFNA2 (113596378): ephrin-A2 isoform X1 [K05462]
- ABCB1 (106987581): ATP-dependent translocase ABCB1 isoform X2 [K05658; EC 7.6.2.2]
- ABCC1 (106970556): multidrug resistance-associated protein 1 isoform X1 [K05665; EC 7.6.2.3]
- PAK4 (106988317): serine/threonine-protein kinase PAK 4 isoform X1 [K05734; EC 2.7.11.1]
- RDX (106984051): radixin [K05762]
- PLCG2 (106984018): 1-phosphatidylinositol 4,5-bisphosphate phosphodiesterase gamma-2 isoform X1 [K05859; EC 3.1.4.11]
- CDC25B (106980182): M-phase inducer phosphatase 2 isoform X1 [K05866; EC 3.1.3.48]
- CDC25C (106967966): M-phase inducer phosphatase 3 isoform X1 [K05867; EC 3.1.3.48]
- HDAC2 (106968918): histone deacetylase 2 isoform X1 [K06067; EC 3.5.1.98]
- HDAC1 (106982428): histone deacetylase 1 isoform X1 [K06067; EC 3.5.1.98]
- TNN (106968316): tenascin-N isoform X1 [K06252]
- TNC (106978587): tenascin isoform X1 [K06252]
- CD44 (106976933): CD44 antigen isoform X1 [K06256]
- SHC1 (106988382): SHC-transforming protein 1 isoform X1 [K06279]
- ITGA5 (106989320): integrin alpha-5 [K06484]
- ITGB3 (106988847): integrin beta-3 [K06493]
- ABL1 (106985340): tyrosine-protein kinase ABL1 isoform X1 [K06619; EC 2.7.10.2]
- E2F3 (106987605): transcription factor E2F3 isoform X3 [K06620]
- 106986386: cyclin-dependent kinase inhibitor 2A-like [K06621]
- CDKN1B (106965649): cyclin-dependent kinase inhibitor 1B [K06624]
- CDKN1A (106972797): cyclin-dependent kinase inhibitor 1 [K06625]
- CCNE2 (106974883): G1/S-specific cyclin-E2 [K06626]
- CCNE1 (106975766): G1/S-specific cyclin-E1 isoform X1 [K06626]
- MDM2 (106966348): E3 ubiquitin-protein ligase Mdm2 isoform X3 [K06643; EC 2.3.2.27]
- CDC25A (106979176): M-phase inducer phosphatase 1 isoform X1 [K06645; EC 3.1.3.48]
- IRS2 (113601123): insulin receptor substrate 2 [K07187]
- MTOR (106984907): serine/threonine-protein kinase mTOR isoform X2 [K07203; EC 2.7.11.1]
- RPTOR (106981870): regulatory-associated protein of mTOR isoform X1 [K07204]
- IKBKB (106990012): inhibitor of nuclear factor kappa-B kinase subunit beta isoform X1 [K07209; EC 2.7.11.10]
- 106978960: cytochrome P450 1B1 [K07410; EC 1.14.14.1]
- 106970319: 1,25-dihydroxyvitamin D(3) 24-hydroxylase, mitochondrial isoform X1 [K07436; EC 1.14.15.16]
- VIM (106979866): vimentin [K07606]
- KRAS (106968778): GTPase KRas isoform X1 [K07827]
- NRAS (106969596): GTPase NRas [K07828]
- MMP16 (106977251): matrix metalloproteinase-16 [K07996; EC 3.4.24.-]
- EZR (106982680): ezrin isoform X1 [K08007]
- DDIT4 (106967205): DNA-damage-inducible transcript 4 [K08270]
- ST14 (106970577): suppressor of tumorigenicity 14 protein [K08670; EC 3.4.21.109]
- HMGA2 (113602833): high mobility group AT-hook protein 2 [K09283]
- HOXD10 (106988113): homrobox protein Hox-D10 [K09295]
- ZEB1 (106977403): zinc finger E-box-binding homeobox 1 isoform X1 [K09299]
- E2F2 (106977597): transcription factor E2F2 [K09389]
- RASSF1 (106979265): Ras association domain-containing protein 1 [K09850]
- MDM4 (106972905): protein Mdm4 [K10127]
- SERPINB5 (106985014): serpin B5 [K10139]
- CCNG1 (106970382): cyclin-G1 [K10145]
- TP63 (106968015): tumor protein p63 [K10149]
- CCND2 (106965383): G1/S-specific cyclin-D2 [K10151]
- TPM1 (106986402): tropomyosin alpha-1 chain isoform X4 [K10373]
- UBE2I (106982780): SUMO-conjugating enzyme UBC9 [K10577]
- BRCA1 (106972629): breast cancer type 1 susceptibility protein isoform X1 [K10605; EC 2.3.2.27]
- HDAC4 (106967107): histone deacetylase 4 isoform X1 [K11406; EC 3.5.1.98]
- HDAC5 (106974278): histone deacetylase 5 isoform X1 [K11406; EC 3.5.1.98]
- SIRT1 (106967135): NAD-dependent protein deacetylase sirtuin-1 isoform X4 [K11411; EC 2.3.1.286]
- EZH2 (106981407): histone-lysine N-methyltransferase EZH2 isoform X3 [K11430; EC 2.1.1.356]
- BMI1 (106987195): polycomb group RING finger protein 4 [K11459]
- DICER1 (106977463): endoribonuclease Dicer [K11592; EC 3.1.26.-]
- PTGS2 (106967086): prostaglandin G/H synthase 2 [K11987; EC 1.14.99.1]
- TRIM71 (106989282): E3 ubiquitin-protein ligase TRIM71 [K12035; EC 2.3.2.27]
- MARCKS (113598714): myristoylated alanine-rich C-kinase substrate [K12561]
- HNRNPK (106978574): heterogeneous nuclear ribonucleoprotein K isoform X1 [K12886]
- TGFB2 (106979500): transforming growth factor beta-2 [K13376]
- SLC7A1 (106985544): solute carrier family 7 (cationic amino acid transporter), member 1 [K13863]
- BAK1 (106976101): Bcl-2 homologous antagonist/killer [K14021]
- SLC45A3 (106972915): solute carrier family 45, member 3 [K15379]
- IRS1 (106972296): insulin receptor substrate 1 [K16172]
- BCL2L11 (106976034): bcl-2-like protein 11 isoform X6 [K16341]
- THBS1 (106979757): thrombospondin-1 [K16857]
- PDCD4 (106984767): programmed cell death protein 4 [K16865]
- TIMP3 (106971936): metalloproteinase inhibitor 3 [K16866]
- SPRY2 (128314469): protein sprouty homolog 2 [K17383]
- PDGFB (106981002): platelet-derived growth factor subunit B [K17386]
- KIF23 (106980597): kinesin-like protein KIF23 isoform X3 [K17387]
- CDCA5 (106971152): sororin isoform X1 [K17390]
- IGF2BP1 (106980494): insulin-like growth factor 2 mRNA-binding protein 1 isoform X1 [K17391]
- DNMT3A (106967901): DNA (cytosine-5)-methyltransferase 3A [K17398; EC 2.1.1.37]
- ZFPM2 (106985268): zinc finger protein ZFPM2 [K17442]
- SHC4 (106967221): SHC-transforming protein 4 isoform X1 [K17449]
- E2F1 (106974609): transcription factor E2F1 isoform X2 [K17454]
- BMF (106968547): Bcl-2-modifying factor [K17460]
- RECK (106981234): reversion-inducing-cysteine-rich protein with kazal motifs [K17461]
- PRKCE (106977232): protein kinase C epsilon type isoform X1 [K18050; EC 2.7.11.13]
- PRKCB (106970449): protein kinase C beta type isoform X1 [K19662; EC 2.7.11.13]
- PRKCG (106980855): protein kinase C gamma type isoform X1 [K19663; EC 2.7.11.13]
- NOTCH2 (106978507): Notch 2 [K20994]
- NOTCH3 (106982902): neurogenic locus notch homolog protein 3 [K20995]
- NOTCH4 (106983489): Notch 4 [K20996]
- FSCN1 (106984487): fascin [K23551]
- ZEB2 (106966892): zinc finger homeobox protein 2 [K23560]
- SOX4 (113593957): transcription factor SOX4 (SOX group C) [K23581]
- FOXP1 (106985489): forkhead box protein P1 [K23582]
